Organism: Saccharomyces cerevisiae S288C

Components:
1. GYP8 (GTPase-activating protein GYP8, UniProt P43570)
2. CTS2 (Sporulation-specific chitinase 2, UniProt Q06350)
3. GNT1 (Glucose N-acetyltransferase 1, UniProt Q12096)

Evidence: machine learning method evidence used in automatic assertion (ECO:0008004)

Complex: Predicted complex CTS2-GNT1-GYP8
Complex Portal accession: CPX-27446